Monobactam biosynthesis - Streptococcus iners
KEGG pathway sins00261
Organism: Streptococcus iners (Prokaryotes > Bacteria > Bacilli > Streptococcus)
The steps and any description are KEGG's general ones. This genome's genes are matched to them by orthology.
Only part of this genome's gene assignments is listed here.
Class: Metabolism > Biosynthesis of other secondary metabolites

[Reactions]
- Pyruvate + L-Aspartate 4-semialdehyde => (2S,4S)-4-Hydroxy-2,3,4,5-tetrahydrodipicolinate. L-Aspartate 4-semialdehyde + Pyruvate <=> (2S,4S)-4-Hydroxy-2,3,4,5-tetrahydrodipicolinate + H2O (R10147, EC 4.3.3.7). Catalysed by 4-hydroxy-tetrahydrodipicolinate synthase: dapA (PW252_04680).
- (2S,4S)-4-Hydroxy-2,3,4,5-tetrahydrodipicolinate => 2,3,4,5-Tetrahydrodipicolinate. 2,3,4,5-Tetrahydrodipicolinate + NAD+ + H2O <=> (2S,4S)-4-Hydroxy-2,3,4,5-tetrahydrodipicolinate + NADH + H+ (R04198, EC 1.17.1.8). Catalysed by 4-hydroxy-tetrahydrodipicolinate reductase: dapB (PW252_05760).
- (2S,4S)-4-Hydroxy-2,3,4,5-tetrahydrodipicolinate => 2,3,4,5-Tetrahydrodipicolinate. 2,3,4,5-Tetrahydrodipicolinate + NADP+ + H2O <=> (2S,4S)-4-Hydroxy-2,3,4,5-tetrahydrodipicolinate + NADPH + H+ (R04199, EC 1.17.1.8). Catalysed by 4-hydroxy-tetrahydrodipicolinate reductase: dapB.
